# NCCRP1
Organism: Homo sapiens

Predicted complexes listed under this subunit:
- TGM3, NCCRP1, POF1B [hu.MAP]
- ECM1, SBSN, NCCRP1, POF1B [hu.MAP]
- ALOX12B, FLG, ECM1, NCCRP1 [hu.MAP2]